Organism: Phalacrocorax carbo. Proteins placed by automatic annotation (unreviewed entries).

Sub-pathway: acetoacetate and fumarate from L-phenylalanine
Step 4 of 6: homogentisate 1,2-dioxygenase (EC 1.13.11.5). Genes: N336_02348 (A0A093QZZ7)
  homogentisate + O2 = 4-maleylacetoacetate + H(+) [RHEA:15449]
Step 6 of 6: fumarylacetoacetase (EC 3.7.1.2). Genes: N336_08680 (A0A093QYU4)
  4-fumarylacetoacetate + H2O = acetoacetate + fumarate + H(+) [RHEA:10244]

Pathway: L-phenylalanine degradation (amino-acid degradation) in Phalacrocorax carbo.
